One subsystem of phaeogem Aureococcus anophagefferens, a genome-scale metabolic model of Aureococcus anophagefferens: 3 reactions and 4 genes.

reaction | equation | compartment | EC | gene rule | PMID
ATP:1D-myo-inositol-1,3,4-trisphosphate 6-phosphotransferase | D-myo-inositol (1,3,4)-trisphosphate + ATP → H+ + D-myo-inositol (1,3,4,6)-tetrakisphosphate + ADP | cytosol | - | EGB02217 and EGB02922 | -
ATP:1D-myo-inositol-1,3,4-trisphosphate 5-phosphotransferase | D-myo-inositol (1,3,4)-trisphosphate + ATP ⇌ H+ + D-myo-inositol (1,3,4,5)-tetrakisphosphate + ADP | cytosol | - | EGB02217 and EGB02922 | -
ATP:1D-myo-inositol 1,3,4,5,6-pentakisphosphate 2-phosphotransferase | ATP + D-myo-inositol 1,3,4,5,6-pentakisphosphate → ADP + phytate + H+ | cytosol | - | (EGB05738) or (EGB12201) | -

Subsystem: 1D-myo-inositol hexakisphosphate biosynthesis V (from Ins(1,3,4)P3)